A KEGG organism pathway
Organism: Amphiura filiformis (Eukaryotes > Animals > other Deuterostomes > Echinoderms)
Genes are placed on KEGG's reference pathway by orthology. The organism may not use every step.
Only part of this genome's gene assignments is listed here.

[Genes]
* 140165926: 20S proteasome subunit alpha 6 [K02725; EC 3.4.25.1]
* 140142111: 20S proteasome subunit alpha 2 [K02726; EC 3.4.25.1]
* 140153470: 20S proteasome subunit alpha 7 [K02727; EC 3.4.25.1]
* 140171201: 20S proteasome subunit alpha 3 [K02728; EC 3.4.25.1]
* 140148238: 20S proteasome subunit alpha 5 [K02729; EC 3.4.25.1]
* 140146147: 20S proteasome subunit alpha 1 [K02730; EC 3.4.25.1]
* 140146651: 20S proteasome subunit alpha 4 [K02731; EC 3.4.25.1]
* 140136884: 20S proteasome subunit beta 6 [K02732; EC 3.4.25.1]
* 140137717: 20S proteasome subunit beta 4 [K02734; EC 3.4.25.1]
* 140142845: 20S proteasome subunit beta 7 [K02736; EC 3.4.25.1]
* 140136302: 20S proteasome subunit beta 5 [K02737; EC 3.4.25.1]
* 140156741: 20S proteasome subunit beta 1 [K02738; EC 3.4.25.1]
* 140137365: 20S proteasome subunit beta 2 [K02739; EC 3.4.25.1]
* 140165946: 26S proteasome regulatory subunit N1 [K03028]
* 140153377: 26S proteasome regulatory subunit N10 [K03029]
* 140153409: 26S proteasome regulatory subunit N11 [K03030]
* 140152887: 26S proteasome regulatory subunit N12 [K03031]
* 140142069: 26S proteasome regulatory subunit N3 [K03033]
* 140157751: 26S proteasome regulatory subunit N5 [K03035]
* 140151341: 26S proteasome regulatory subunit N6 [K03036]
* 140149248: 26S proteasome regulatory subunit N7 [K03037]
* 140146282: 26S proteasome regulatory subunit N8 [K03038]
* 140139910: 26S proteasome regulatory subunit N9 [K03039]
* 140160870: 26S proteasome regulatory subunit T1 [K03061]
* 140153080: 26S proteasome regulatory subunit T2 [K03062]
* 140170330: 26S proteasome regulatory subunit T3 [K03063]
* 140152886: 26S proteasome regulatory subunit T4 [K03064]
* 140166465: 26S proteasome regulatory subunit T5 [K03065]
* 140150945: 26S proteasome regulatory subunit T6 [K03066]
* 140158726: 26S proteasome regulatory subunit N13 [K06691]
* 140168966: 26S proteasome regulatory subunit N4 [K06693]
* 140151241: proteasome activator subunit 3 (PA28 gamma) [K06698]
* 140153327: proteasome activator subunit 4 [K06699]
* 140153442: proteasome inhibitor subunit 1 (PI31) [K06700]
* 140142797: 26 proteasome complex subunit DSS1 [K10881]
* 140161185: proteasome maturation protein [K11599]

This pathway is Proteasome - Amphiura filiformis.
KEGG pathway afil03050
Class: Genetic Information Processing > Folding, sorting and degradation
